MapMan bin: RNA biosynthesis > RNA polymerase II-dependent transcription > transcription elongation > ELONGATOR transcription elongation complex > component ELP5
Species: Salvia bowleyana
Database: MapMan bin assignment (PLAZA 5.0)
Identifier: 15.3.5.2.5
Parent bin: RNA biosynthesis > RNA polymerase II-dependent transcription > transcription elongation > ELONGATOR transcription elongation complex

Genes assigned to this bin (1):
- SalBow3G3202
